A KEGG organism pathway
Organism: Paracoccus homiensis (Prokaryotes > Bacteria > Alphaproteobacteria > Paracoccus)
The steps and any description are KEGG's general ones. This genome's genes are matched to them by orthology.
Only part of this genome's gene assignments is listed here.

Reactions:
  4-Methylcatechol => 2-Hydroxy-5-methyl-cis,cis-muconic semialdehyde. 4-Methylcatechol + Oxygen <=> 2-Hydroxy-5-methyl-cis,cis-muconic semialdehyde (R05295, EC 1.13.11.2). Catalysed by catechol 2,3-dioxygenase: ACLISE_11740.
  2,3-Dihydroxytoluene => 2-Hydroxy-6-keto-2,4-heptadienoate. 2,3-Dihydroxytoluene + Oxygen <=> 2-Hydroxy-6-keto-2,4-heptadienoate (R04089, EC 1.13.11.2). Catalysed by catechol 2,3-dioxygenase: ACLISE_11740.

Name of this pathway: Xylene degradation - Paracoccus homiensis
KEGG pathway phoi00622
Class: Metabolism > Xenobiotics biodegradation and metabolism
